Organism: Vitis vinifera. Proteins placed by automatic annotation (unreviewed entries).

Member: gamma-glutamyltransferase (EC 2.3.2.2); glutathione gamma-glutamate hydrolase (EC 3.4.19.13). Genes: VIT_11s0016g02830 (D7TBD5)
  an N-terminal (5-L-glutamyl)-[peptide] + an alpha-amino acid = 5-L-glutamyl amino acid + an N-terminal L-alpha-aminoacyl-[peptide] [RHEA:23904]
  glutathione + H2O = L-cysteinylglycine + L-glutamate [RHEA:28807]
  an S-substituted glutathione + H2O = an S-substituted L-cysteinylglycine + L-glutamate [RHEA:59468]
Member: glutathione gamma-glutamate hydrolase (EC 3.4.19.13); gamma-glutamyltransferase (EC 2.3.2.2). Genes: GGT3 (A0A516F1V8)
  an S-substituted glutathione + H2O = an S-substituted L-cysteinylglycine + L-glutamate [RHEA:59468]
  glutathione + H2O = L-cysteinylglycine + L-glutamate [RHEA:28807]
  an N-terminal (5-L-glutamyl)-[peptide] + an alpha-amino acid = 5-L-glutamyl amino acid + an N-terminal L-alpha-aminoacyl-[peptide] [RHEA:23904]

Pathway: glutathione metabolism (sulfur metabolism) in Vitis vinifera.
